EMBL GEMs Sulfuricurvum kujiense DSM 16994: Cysteine Metabolism
Organism: Sulfuricurvum kujiense DSM 16994
5 reactions and 11 genes.
The model file names no subsystems; reactions are grouped by the subsystem or pathway that their identifiers have in BiGG, VMH, KEGG or MetaCyc, so a group may be only a fragment of its pathway.

1. Alanyl aminopeptidase (cys-gly) (AMPTASECG), EC 3.4.13.18
   Cys-Gly + H2O → L-Cysteine + Glycine  (cytosol)
   Genes: WP_013460426.1 or WP_013460883.1 or WP_013461378.1

2. Sulfate adenyltransferase (SADT2), EC 2.7.7.4
   ATP + GTP + H2O + Sulfate → Adenosine 5'-phosphosulfate + GDP + Phosphate + Diphosphate  (cytosol)
   Genes: WP_013461135.1 or (WP_013459917.1 and WP_013459918.1)

3. Serine O-acetyltransferase (SERAT), EC 2.3.1.30
   Acetyl-CoA + L-Serine ⇌ O-Acetyl-L-serine + CoA  (cytosol)
   Genes: WP_013460092.1

4. Cysteine synthase (CYSS), EC 2.5.1.65
   O-Acetyl-L-serine + Hydrogen sulfide → Acetate + L-Cysteine + H+  (cytosol)
   Genes: WP_013459376.1 or WP_013459653.1 or WP_013459914.1

5. O-acetyl-L-serine sulfhydrylase (SLCYSS), EC 2.5.1.47
   O-Acetyl-L-serine + Thiosulfate → Acetate + S-Sulfo-L-cysteine  (cytosol)
   Genes: WP_013461379.1